Pathway: Ascorbate and aldarate metabolism - Phaeobacter inhibens DSM 17395
KEGG pathway pga00053
Organism: Phaeobacter inhibens DSM 17395 (Prokaryotes > Bacteria > Alphaproteobacteria > Phaeobacter)
Genes are placed on KEGG's reference pathway by orthology. The organism may not use every step.
Class: Metabolism > Carbohydrate metabolism

## UDP-GlcA/GalA biosynthesis, UDP-Glc => UDP-GlcA => UDP-GalA (module M00999, complete in this genome)
(1) UDP-glucose => UDP-glucuronate. UDP-glucose + H2O + 2 NAD+ <=> UDP-glucuronate + 2 NADH + 2 H+ (R00286, EC 1.1.1.22). Catalysed by UDPglucose 6-dehydrogenase: ugd (PGA1_65p00450).
(2) UDP-glucuronate <=> UDP-D-galacturonate (R01385, EC 5.1.3.6). Catalysed by UDP-glucuronate 4-epimerase: PGA1_65p00440.

## Further reactions
- D-Glucuronolactone <=> D-Glucarate. D-Glucuronolactone + NAD+ + 2 H2O <=> D-Glucarate + NADH + H+ (R02957, EC 1.2.1.3). Catalysed by aldehyde dehydrogenase (NAD+): betB (PGA1_262p00230), PGA1_262p01380, PGA1_78p00120, PGA1_c32120, PGA1_c32800, PGA1_c33040.
- 2,5-Dioxopentanoate <=> 2-Oxoglutarate. 2,5-Dioxopentanoate + NADP+ + H2O <=> 2-Oxoglutarate + NADPH + H+ (R00264, EC 1.2.1.3). Catalysed by aldehyde dehydrogenase (NAD+): betB, PGA1_262p01380, PGA1_78p00120, PGA1_c32120, PGA1_c32800, PGA1_c33040.

## Modules complete in this genome
- UDP-GlcA/GalA biosynthesis, UDP-Glc => UDP-GlcA => UDP-GalA (M00999)
